Lipoic acid metabolism - Candidatus Kinetoplastidibacterium crithidiae TCC036E
KEGG pathway kct00785
Organism: Candidatus Kinetoplastidibacterium crithidiae TCC036E (Prokaryotes > Bacteria > Betaproteobacteria > Kinetoplastidibacterium)
Derived from the reference map by orthology, which does not show that the pathway is active here.
Class: Metabolism > Metabolism of cofactors and vitamins

## Pyruvate oxidation, pyruvate => acetyl-CoA (module M00307, complete in this genome)
(1) Pyruvate + Thiamin diphosphate => 2-(alpha-Hydroxyethyl)thiamine diphosphate. Pyruvate + Thiamin diphosphate <=> 2-(alpha-Hydroxyethyl)thiamine diphosphate + CO2 (R00014, EC 1.2.4.1). Catalysed by pyruvate dehydrogenase E1 component: CDEE_0553.
(2) 2-(alpha-Hydroxyethyl)thiamine diphosphate + Enzyme N6-(lipoyl)lysine <=> [Dihydrolipoyllysine-residue acetyltransferase] S-acetyldihydrolipoyllysine + Thiamin diphosphate (R03270, EC 1.2.4.1). Catalysed by pyruvate dehydrogenase E1 component: CDEE_0553.
(3) [Dihydrolipoyllysine-residue acetyltransferase] S-acetyldihydrolipoyllysine => Acetyl-CoA + Enzyme N6-(dihydrolipoyl)lysine. Acetyl-CoA + Enzyme N6-(dihydrolipoyl)lysine <=> CoA + [Dihydrolipoyllysine-residue acetyltransferase] S-acetyldihydrolipoyllysine (R02569, EC 2.3.1.12). Catalysed by pyruvate dehydrogenase E2 component (dihydrolipoyllysine-residue acetyltransferase): CDEE_0554.
Alternative to steps 1-3: Pyruvate => Acetyl-CoA. Pyruvate + CoA + NAD+ <=> Acetyl-CoA + CO2 + NADH + H+ (R00209, EC 1.2.1.104). Catalysed by pyruvate dehydrogenase E1 component: CDEE_0553; dihydrolipoyl dehydrogenase: CDEE_0724, CDEE_0556; pyruvate dehydrogenase E2 component (dihydrolipoyllysine-residue acetyltransferase): CDEE_0554.
(4) Enzyme N6-(dihydrolipoyl)lysine <=> Enzyme N6-(lipoyl)lysine. Enzyme N6-(dihydrolipoyl)lysine + NAD+ <=> Enzyme N6-(lipoyl)lysine + NADH + H+ (R07618, EC 1.8.1.4). Catalysed by dihydrolipoyl dehydrogenase: CDEE_0724, CDEE_0556.

## Further reactions
Dihydrolipoylprotein <=> Lipoylprotein. Dihydrolipoylprotein + NAD+ <=> Lipoylprotein + NADH + H+ (R03815, EC 1.8.1.4). Catalysed by dihydrolipoyl dehydrogenase: CDEE_0724, CDEE_0556.
2-Oxoglutarate + Thiamin diphosphate => 3-Carboxy-1-hydroxypropyl-ThPP. 2-Oxoglutarate + Thiamin diphosphate <=> 3-Carboxy-1-hydroxypropyl-ThPP + CO2 (R00621, EC 1.2.4.2). Catalysed by 2-oxoglutarate dehydrogenase E1 component: CDEE_0727.
3-Carboxy-1-hydroxypropyl-ThPP + Enzyme N6-(lipoyl)lysine <=> [Dihydrolipoyllysine-residue succinyltransferase] S-succinyldihydrolipoyllysine + Thiamin diphosphate (R03316, EC 1.2.4.2). Catalysed by 2-oxoglutarate dehydrogenase E1 component: CDEE_0727.
[Dihydrolipoyllysine-residue succinyltransferase] S-glutaryldihydrolipoyllysine => Enzyme N6-(dihydrolipoyl)lysine + Glutaryl-CoA. Glutaryl-CoA + Enzyme N6-(dihydrolipoyl)lysine <=> CoA + [Dihydrolipoyllysine-residue succinyltransferase] S-glutaryldihydrolipoyllysine (R02571, EC 2.3.1.61). Catalysed by 2-oxoglutarate dehydrogenase E2 component (dihydrolipoamide succinyltransferase): CDEE_0726.
[Dihydrolipoyllysine-residue succinyltransferase] S-succinyldihydrolipoyllysine => Succinyl-CoA + Enzyme N6-(dihydrolipoyl)lysine. Succinyl-CoA + Enzyme N6-(dihydrolipoyl)lysine <=> CoA + [Dihydrolipoyllysine-residue succinyltransferase] S-succinyldihydrolipoyllysine (R02570, EC 2.3.1.61). Catalysed by 2-oxoglutarate dehydrogenase E2 component (dihydrolipoamide succinyltransferase): CDEE_0726.
(R)-Lipoate => Lipoyl-AMP. ATP + (R)-Lipoate <=> Diphosphate + Lipoyl-AMP (R07770, EC 6.3.1.20). Catalysed by lipoate---protein ligase: CDEE_0607.
Octanoic acid => [Lipoyl-carrier protein E2]-N6-octanoyl-L-lysine. ATP + Octanoic acid + Lipoyl-carrier protein E2 <=> [Lipoyl-carrier protein E2]-N6-octanoyl-L-lysine + AMP + Diphosphate (R12429, EC 6.3.1.20). Catalysed by lipoate---protein ligase: CDEE_0607.
(R)-Lipoate => Lipoylprotein. ATP + (R)-Lipoate + Glycine cleavage system H <=> Lipoylprotein + AMP + Diphosphate (R12433, EC 6.3.1.20). Catalysed by lipoate---protein ligase: CDEE_0607.
Dihydrolipoate => Dihydrolipoyl-AMP. ATP + Dihydrolipoate <=> Dihydrolipoyl-AMP + Diphosphate (R12434). Catalysed by lipoate---protein ligase: CDEE_0607.
(R)-Lipoate => Enzyme N6-(lipoyl)lysine. ATP + (R)-Lipoate + Lipoyl-carrier protein E2 <=> Enzyme N6-(lipoyl)lysine + AMP + Diphosphate (R12449, EC 6.3.1.20). Catalysed by lipoate---protein ligase: CDEE_0607.

## Modules complete in this genome
Pyruvate oxidation, pyruvate => acetyl-CoA (M00307)
